UDP-N-acetyl-alpha-D-glucosamine biosynthesis in Metallosphaera yellowstonensis MK1

Class: Nucleotide-sugar biosynthesis. Proteins placed by automatic annotation (unreviewed entries).

Sub-pathway: UDP-N-acetyl-alpha-D-glucosamine from N-acetyl-alpha-D-glucosamine 1-phosphate
Step 1 of 1: UDP-N-acetylglucosamine diphosphorylase (EC 2.7.7.23); glucosamine-1-phosphate N-acetyltransferase (EC 2.3.1.157). Genes: MetMK1DRAFT_00022080 (H2C6M5)
  N-acetyl-alpha-D-glucosamine 1-phosphate + UTP + H(+) = UDP-N-acetyl-alpha-D-glucosamine + diphosphate [RHEA:13509]
  alpha-D-glucosamine 1-phosphate + acetyl-CoA = N-acetyl-alpha-D-glucosamine 1-phosphate + CoA + H(+) [RHEA:13725]
